A KEGG organism pathway
Organism: Acinetobacter seifertii (Prokaryotes > Bacteria > other Gammaproteobacteria > Acinetobacter)
Derived from the reference map by orthology, which does not show that the pathway is active here.

[Reactions]
* Phosphonoacetaldehyde => Acetaldehyde. Phosphonoacetaldehyde + H2O <=> Acetaldehyde + Orthophosphate (R00747, EC 3.11.1.1). Catalysed by phosphonoacetaldehyde hydrolase: I8T81_11830.
* 2-Aminoethylphosphonate => Phosphonoacetaldehyde. 2-Aminoethylphosphonate + Pyruvate <=> Phosphonoacetaldehyde + L-Alanine (R04152, EC 2.6.1.37). Catalysed by 2-aminoethylphosphonate-pyruvate transaminase: phnW (I8T81_11835).
* N-Monomethyl-2-aminoethylphosphonate => Phosphonoacetaldehyde. N-Monomethyl-2-aminoethylphosphonate + Oxygen + H2O <=> Phosphonoacetaldehyde + Methylamine + Hydrogen peroxide (R13384, EC 1.5.3.27). Catalysed by 2-(methylaminoethyl)phosphonate oxidase: I8T81_11840.
* 2-Aminoethylphosphonate => Phosphonoacetaldehyde. 2-Aminoethylphosphonate + Oxygen + H2O <=> Phosphonoacetaldehyde + Ammonia + Hydrogen peroxide (R13389, EC 1.5.3.27). Catalysed by 2-(methylaminoethyl)phosphonate oxidase: I8T81_11840.

Name of this pathway: Phosphonate and phosphinate metabolism - Acinetobacter seifertii
KEGG pathway asei00440
Class: Metabolism > Metabolism of other amino acids
